L-lysine degradation via saccharopine pathway in Spirosoma endophyticum

Class: Amino-acid degradation. Proteins placed by automatic annotation (unreviewed entries).

Sub-pathway: glutaryl-CoA from L-lysine
Step 6 of 6: dihydrolipoyllysine-residue succinyltransferase (EC 2.3.1.61). Genes: SAMN05216167_103227 (A0A1I1PDM2)
  N(6)-[(R)-dihydrolipoyl]-L-lysyl-[protein] + succinyl-CoA = N(6)-[(R)-S(8)-succinyldihydrolipoyl]-L-lysyl-[protein] + CoA [RHEA:15213]
